A KEGG organism pathway
Organism: Pseudomonas extremorientalis 1502IPR-01
Genes are placed on KEGG's reference pathway by orthology. The organism may not use every step.
Only part of this genome's gene assignments is listed here.

Reactions
L-Tyrosine <=> 3-(4-Hydroxyphenyl)pyruvate. L-Tyrosine + 2-Oxoglutarate <=> 3-(4-Hydroxyphenyl)pyruvate + L-Glutamate (R00734, EC 2.6.1.9). Catalysed by histidinol-phosphate aminotransferase: hisC (LUU92_04695), hisC (LUU92_08540).

Name of this pathway: Novobiocin biosynthesis - Pseudomonas extremorientalis 1502IPR-01
KEGG pathway pext00401
Class: Metabolism > Biosynthesis of other secondary metabolites
